One subsystem of EMBL GEMs Phenylobacterium zucineum HLK1, a genome-scale metabolic model of Phenylobacterium zucineum HLK1: 4 reactions and 6 genes.
The model file names no subsystems; reactions are grouped by the subsystem or pathway that their identifiers have in BiGG, VMH, KEGG or MetaCyc, so a group may be only a fragment of its pathway.

1. Glutamine synthetase, EC 6.3.1.2
   ATP + L-Glutamate + Ammonium -> ADP + L-Glutamine + H+ + Phosphate  (cytosol)
   Genes: WP_012522126.1

2. Glutamate synthase (NADPH), EC 1.4.1.13
   2-Oxoglutarate + L-Glutamine + H+ + NADPH -> 2 L-Glutamate + NADP+  (cytosol)
   Genes: WP_012520726.1 and WP_012520727.1

3. Glutamate dehydrogenase  NAD, EC 1.4.1.4
   L-Glutamate + H2O + NAD+ -> 2-Oxoglutarate + H+ + NADH + Ammonium  (cytosol)
   Genes: WP_012522981.1 or WP_012524045.1

4. Glutamate dehydrogenase (NADP), EC 1.4.1.4
   L-Glutamate + H2O + NADP+ <-> 2-Oxoglutarate + H+ + NADPH + Ammonium  (cytosol)
   Genes: WP_012522981.1 or WP_012523435.1

Genes: WP_012522126.1, WP_012522981.1, WP_012524045.1, WP_012523435.1, WP_012520726.1, WP_012520727.1

Subsystem: Glutamate metabolism